One subsystem of Path2Models BMID000000141339, a genome-scale metabolic model of Anolis carolinensis: 37 reactions and 19 genes.
The model assigns no subsystems; reactions are grouped by the KEGG pathway of their KEGG reaction, so a group may be only a fragment of its pathway. Arrows are two-way because the pipeline did not curate directions.

1. R07486, EC 1.14.21.6, 1.3.3.-
   2 H(+) + 5-dehydroavenasterol <=> avenasterol  (intracellular)
   Genes: sc5d

2. delta8,24-Cholestadien-3beta-ol delta7-delta8-isomerase, EC 1.1.1.53, 5.3.3.1, 5.3.3.5
   5alpha-cholesta-7,24-dien-3beta-ol <=> zymosterol  (intracellular)
   Genes: ebp

3. R07498, EC 1.3.1.72
   H(+) + zymosterol + NADPH <=> 5alpha-cholest-8-en-3beta-ol + NADP(+)  (intracellular)
   Genes: dhcr24

4. Cholesterol:NADP+ delta7-oxidoreductase, EC 1.3.1.21
   H(+) + NADPH + cholesta-5,7-dien-3beta-ol <=> cholesterol + NADP(+)  (intracellular)
   Genes: dhcr7

5. Cholesterol:NAD+ delta7-oxidoreductase, EC 1.3.1.21
   H(+) + NADH(2-) + cholesta-5,7-dien-3beta-ol <=> cholesterol + NAD(+)  (intracellular)
   Genes: dhcr7

6. cholesterol:NADP+ Delta24-oxidoreductase, EC 1.3.1.72
   H(+) + NADPH + desmosterol <=> cholesterol + NADP(+)  (intracellular)
   Genes: dhcr24

7. cholesterol ester acylhydrolase, EC 3.1.1.13
   H2O + cholesterol ester <=> cholesterol + fatty acid anion  (intracellular)
   Genes: lipa or cel

8. Acyl-CoA:cholesterol O-acyltransferase, EC 2.3.1.26
   cholesterol + acyl-CoA <=> CoA + cholesterol ester  (intracellular)
   Genes: soat1

9. 5alpha-cholest-7-en-3beta-ol, NADPH:oxygen 5-oxidoreductase, EC 1.14.21.6, 1.3.3.2
   2 H2O + NADP(+) + cholesta-5,7-dien-3beta-ol <=> H(+) + dioxygen + NADPH + 5alpha-cholest-7-en-3beta-ol  (intracellular)
   Genes: sc5d

10. 5alpha-cholest-7-en-3beta-ol, NADH:oxygen 5-oxidoreductase, EC 1.14.21.6
   2 H2O + cholesta-5,7-dien-3beta-ol + NAD(+) <=> H(+) + NADH(2-) + dioxygen + 5alpha-cholest-7-en-3beta-ol  (intracellular)
   Genes: sc5d

11. 5alpha-Cholest-7-en-3beta-ol delta7-delta8-isomerase, EC 5.3.3.5
   5alpha-cholest-8-en-3beta-ol <=> 5alpha-cholest-7-en-3beta-ol  (intracellular)
   Genes: ebp

12. lanosterol D24-reductase, EC 1.3.1.72
   H(+) + NADPH + 5alpha-cholesta-7,24-dien-3beta-ol <=> NADP(+) + 5alpha-cholest-7-en-3beta-ol  (intracellular)
   Genes: dhcr24

13. 5alpha-cholest-7-en-3beta-ol, NAD(P)H:oxygen 5-oxidoreductase, EC 1.14.21.6
   H(+) + ergosta-5,7,24(28)-trien-3beta-ol + NADPH <=> NADP(+) + episterol  (intracellular)
   Genes: sc5d

14. R07491, EC 1.14.21.6
   episterol <=> ergosta-5,7,24(28)-trien-3beta-ol  (intracellular)
   Genes: sc5d

15. R07492, EC 1.3.1.21
   ergosta-5,7,24(28)-trien-3beta-ol <=> 24-methylenecholesterol  (intracellular)
   Genes: dhcr7

16. R07493, EC 1.3.1.72
   H(+) + 24-methylenecholesterol + NADPH <=> campesterol + NADP(+)  (intracellular)
   Genes: dhcr24

17. R07507, EC 1.3.1.72
   H(+) + NADPH + 7-dehydrodesmosterol <=> NADP(+) + cholesta-5,7-dien-3beta-ol  (intracellular)
   Genes: dhcr24

18. R07499, EC 1.3.1.72
   H(+) + NADPH + 14-demethyllanosterol <=> NADP(+) + 4,4-dimethyl-5α-cholesta-8-en-3-β-ol  (intracellular)
   Genes: dhcr24

19. R07488, EC 1.3.1.70, 1.3.1.72
   H(+) + isofucosterol + NADPH <=> sitosterol + NADP(+)  (intracellular)
   Genes: dhcr24

20. sterol,NADPH:oxygen oxidoreductase (14-methyl cleaving), EC 1.14.13.70
   4 H2O + formate + 3 NADP(+) + 4α-methyl-5α-ergosta-8,14,24(28)-trien-3β-ol <=> 2 H(+) + obtusifoliol + 3 dioxygen + 3 NADPH  (intracellular)
   Genes: LOC100557431

21. R07509, EC 1.14.13.72
   4 H2O + 4α-carboxy-4β-methyl-5α-cholesta-8,24-dien-3β-ol + 3 NADP(+) <=> 2 H(+) + 3 dioxygen + 3 NADPH + 14-demethyllanosterol  (intracellular)
   Genes: msmo1 or faxdc2

22. 4,4-dimethyl-5a-cholesta-8,24-dien-3b-ol:NADP+ D14-oxidoreductase, EC 1.3.1.70
   H(+) + 4,4-dimethyl-5alpha-cholesta-8,14,24-trien-3beta-ol + NADPH <=> NADP(+) + 14-demethyllanosterol  (intracellular)
   Genes: tm7sf2

23. R07483, EC 1.3.1.70
   H(+) + NADPH + 4α-methyl-5α-ergosta-8,14,24(28)-trien-3β-ol <=> NADP(+) + 4α-methyl-5α-ergosta-8,24-dien-3β-ol  (intracellular)
   Genes: tm7sf2

24. R07484, EC 5.3.3.5
   24-methylidenelophenol <=> 4α-methyl-5α-ergosta-8,24-dien-3β-ol  (intracellular)
   Genes: ebp

25. R07494, EC 1.1.1.170
   CO(2) + 3-dehydro-4-methylzymosterol + NADPH <=> 4α-carboxy-4β-methyl-5α-cholesta-8,24-dien-3β-ol + NADP(+)  (intracellular)
   Genes: nsdhl

26. lanosterol delta24-reductase, EC 1.3.1.72
   H(+) + lanosterol + NADPH <=> 24,25-dihydrolanosterol + NADP(+)  (intracellular)
   Genes: dhcr24

27. Lanosterol,NADPH:oxygen oxidoreductase (14-methyl cleaving), EC 1.14.13.70
   2 H(+) + 3 dioxygen + lanosterol + 3 NADPH <=> 4,4-dimethyl-5alpha-cholesta-8,14,24-trien-3beta-ol + 4 H2O + formate + 3 NADP(+)  (intracellular)
   Genes: LOC100557431

28. 4alpha-methylzymosterol:NADP+ 3-oxidoreductase, EC 1.1.1.270
   H(+) + 3-dehydro-4-methylzymosterol + NADPH <=> 4alpha-methylzymosterol + NADP(+)  (intracellular)
   Genes: hsd17b7

29. R03611, EC 1.14.13.13, 1.14.13.159
   H2O + NADP(+) + calcidiol <=> H(+) + calciol + dioxygen + NADPH  (intracellular)
   Genes: LOC100556624

30. calcidiol,NADPH:oxygen oxidoreductase (1-hydroxylating), EC 1.14.13.13
   H(+) + dioxygen + NADPH + calcidiol <=> calcitriol + H2O + NADP(+)  (intracellular)
   Genes: LOC100559713

31. calcitriol,NADPH:oxygen oxidoreductase (24-hydroxylating), EC 1.14.13.126
   H2O + calcitetrol + NADP(+) <=> H(+) + calcitriol + dioxygen + NADPH  (intracellular)
   Genes: LOC100555767

32. calcidiol,NADPH:oxygen oxidoreductase (24-hydroxylating), EC 1.14.13.126
   H2O + NADP(+) + (24R)-24,25-dihydroxycalciol <=> H(+) + dioxygen + NADPH + calcidiol  (intracellular)
   Genes: LOC100555767

33. squalene,NADPH:oxygen oxidoreductase (2,3-epoxidizing), EC 1.14.13.132, 1.14.99.7
   H(+) + squalene + dioxygen + NADPH <=> (S)-2,3-epoxysqualene + H2O + NADP(+)  (intracellular)
   Genes: sqle

34. (S)-2,3-Epoxysqualene mutase (cyclizing, lanosterol-forming), EC 5.4.99.7
   (S)-2,3-epoxysqualene <=> lanosterol  (intracellular)
   Genes: lss

35. presqualene-diphosphate diphosphate-lyase (reducing, squalene-forming), EC 1.3.1.-, 1.3.1.96, 2.5.1.21
   H(+) + presqualene diphosphate + NADPH <=> diphosphate(3-) + squalene + NADP(+)  (intracellular)
   Genes: LOC100560926

36. farnesyl-diphosphate:farnesyl-diphosphate farnesyltransferase, EC 2.5.1.-, 2.5.1.103, 2.5.1.21, 2.5.1.96
   2 Farnesyl diphosphate <=> diphosphate(3-) + presqualene diphosphate  (intracellular)
   Genes: LOC100560926

37. R07487, EC 1.3.1.21
   5-dehydroavenasterol <=> isofucosterol  (intracellular)
   Genes: dhcr7

Subsystem: Steroid biosynthesis